Glutathione metabolism - Mycobacterium lepromatosis
KEGG pathway mlm00480
Organism: Mycobacterium lepromatosis (Prokaryotes > Bacteria > Actinomycetota > Mycobacterium)
Genes are placed on KEGG's reference pathway by orthology. The organism may not use every step.
Class: Metabolism > Metabolism of other amino acids

## Reactions
* 5-Oxoproline => L-Glutamate. ATP + 5-Oxoproline + 2 H2O <=> ADP + Orthophosphate + L-Glutamate (R00251, EC 3.5.2.9). Catalysed by 5-oxoprolinase (ATP-hydrolysing) subunit A: pxpA (MLPF_0519).
* Cys-Gly => Glycine + L-Cysteine. Cys-Gly + H2O <=> L-Cysteine + Glycine (R00899, EC 3.4.11.1, 3.4.11.2). Catalysed by leucyl aminopeptidase: pepA (MLPF_1325); aminopeptidase N: pepN (MLPF_2137).
* R-S-Cysteinylglycine => S-Substituted L-cysteine + Glycine. R-S-Cysteinylglycine + H2O <=> S-Substituted L-cysteine + Glycine (R04951, EC 3.4.11.1, 3.4.11.2). Catalysed by leucyl aminopeptidase: pepA; aminopeptidase N: pepN.
* NADP+ => NADPH. Isocitrate + NADP+ <=> 2-Oxoglutarate + CO2 + NADPH + H+ (R00267, EC 1.1.1.42). Catalysed by isocitrate dehydrogenase: icd2 (MLPF_3371).
* NADP+ => NADPH. 6-Phospho-D-gluconate + NADP+ <=> D-Ribulose 5-phosphate + CO2 + NADPH + H+ (R01528, EC 1.1.1.44). Catalysed by 6-phosphogluconate dehydrogenase: gnd (MLPF_3153).
